# Solute transport > channels > copper cation channel (COPT)

Organism: Avicennia marina
Source: MapMan bin assignment (PLAZA 5.0)

Genes assigned to this bin (10):
- MSTRG.12658
- MSTRG.12659
- MSTRG.14089
- MSTRG.1711
- MSTRG.17823
- MSTRG.19454
- MSTRG.25994
- MSTRG.26789
- MSTRG.5618
- MSTRG.5619

Identifier: 24.3.12
Parent bin: Solute transport > channels
